Pathway: Caprolactam degradation - Brevundimonas nasdae
KEGG pathway bnd00930
Organism: Brevundimonas nasdae (Prokaryotes > Bacteria > Alphaproteobacteria > Brevundimonas)
Projected from a reference pathway through KEGG orthologs, so not all of it need apply to this organism.
Class: Metabolism > Xenobiotics biodegradation and metabolism

## Reactions
* 5-Carboxy-2-pentenoyl-CoA => (3S)-3-Hydroxyadipyl-CoA. 5-Carboxy-2-pentenoyl-CoA + H2O <=> (3S)-3-Hydroxyadipyl-CoA (R06942, EC 4.2.1.17). Catalysed by 3-hydroxyacyl-CoA dehydrogenase / enoyl-CoA hydratase / 3-hydroxybutyryl-CoA epimerase: KWG56_13125.
* (3S)-3-Hydroxyadipyl-CoA => 3-Oxoadipyl-CoA. (3S)-3-Hydroxyadipyl-CoA + NAD+ <=> 3-Oxoadipyl-CoA + NADH + H+ (R06941, EC 1.1.1.35). Catalysed by 3-hydroxyacyl-CoA dehydrogenase / enoyl-CoA hydratase / 3-hydroxybutyryl-CoA epimerase: KWG56_13125.
